Organism: Coffea canephora
Source: MapMan bin assignment (PLAZA 5.0)

Biosynthesis (7):
Cc02_g11610 Cc02_g31440 Cc05_g01800 Cc05_g01820 Cc06_g04950 Cc06_g07940 Cc08_g00440

MapMan bin: Cell wall organisation > pectin > xylogalacturonan
Identifier: 21.3.4
Parent bin: Cell wall organisation > pectin
Child terms with annotated genes: Cell wall organisation > pectin > xylogalacturonan > biosynthesis (7)
